RNA biosynthesis > transcriptional regulation > C2C2 transcription factor superfamily > GATA trancription factor families
Cardamine hirsuta, MapMan bin assignment (PLAZA 5.0)

Identifier: 15.5.1.3
Parent bin: RNA biosynthesis > transcriptional regulation > C2C2 transcription factor superfamily
Child terms with annotated genes: RNA biosynthesis > transcriptional regulation > C2C2 transcription factor superfamily > GATA trancription factor families > transcription factor (A/B-GATA) (23); RNA biosynthesis > transcriptional regulation > C2C2 transcription factor superfamily > GATA trancription factor families > transcription factor (C-GATA) (3); RNA biosynthesis > transcriptional regulation > C2C2 transcription factor superfamily > GATA trancription factor families > transcription factor (D-GATA) (2)

RNA biosynthesis > transcriptional regulation > C2C2 transcription factor superfamily > GATA trancription factor families > transcription factor (A/B-GATA) (23):
CARHR007790, CARHR081350, CARHR092140, CARHR096570, CARHR100180, CARHR108970, CARHR121270, CARHR140300, CARHR150800, CARHR160420, CARHR160660, CARHR164750, CARHR170930, CARHR182300, CARHR186640, CARHR187580, CARHR222430, CARHR240890, CARHR242990, CARHR244640, CARHR244960, CARHR270600, CARHR281390

RNA biosynthesis > transcriptional regulation > C2C2 transcription factor superfamily > GATA trancription factor families > transcription factor (C-GATA) (3):
- CARHR041750
- CARHR231860
- CARHR097040

RNA biosynthesis > transcriptional regulation > C2C2 transcription factor superfamily > GATA trancription factor families > transcription factor (D-GATA) (2):
CARHR174260, CARHR224280
